Pyrimidine biosynthesis in Lutimonas YSD2104

Genome GCF_030503675.1 (Bacteroidota); 8 of 10 orthologous groups present.

- PyrB, Asparta (COG0540; Hte carbamoyltransferase, catalytic subunit): QZH61_RS10045 (WP_302043198.1, 310 aa)
- AllB, Dihydroorotase (COG0044; EC 3.5.2.3): QZH61_RS09590 (WP_302043113.1, 418 aa), QZH61_RS15670 (WP_302044264.1, 446 aa)
- PyrD, Dihydroorotate dehydrogenase (COG0167; EC 1.3.5.2): QZH61_RS10850 (WP_302043350.1, 338 aa)
- PyrE, Orotate phosphoribosyltransferase (COG0461; EC 2.4.2.10): QZH61_RS10255 (WP_302043238.1, 214 aa)
- PyrF, Orotidine-5'-phosphate decarboxylase (COG0284; EC 4.1.1.23): QZH61_RS02090 (WP_302044664.1, 275 aa)
- PyrH, Uridylate kinase (COG0528; EC 2.7.4.22): QZH61_RS01325 (WP_224928690.1, 235 aa)
- Ndk, Nucleoside diphosphate kinase (COG0105; EC 2.7.4.6): QZH61_RS09355 (WP_302043066.1, 139 aa)
- PyrG, CTP synthase (UTP-ammonia lyase) (COG0504; EC 6.3.4.2): QZH61_RS03695 (WP_302044964.1, 534 aa)
Not found in this genome: PyrC (COG0418), Adk (COG0563)
